Threonine and Lysine Metabolism in Gordonia rhizosphera NBRC 16068
Subsystem of EMBL GEMs Gordonia rhizosphera NBRC 16068, a genome-scale metabolic model of Gordonia rhizosphera NBRC 16068. It holds 13 reactions and 18 genes.
The model file names no subsystems; reactions are grouped by the subsystem or pathway that their identifiers have in BiGG, VMH, KEGG or MetaCyc, so a group may be only a fragment of its pathway.

1. Aspartate kinase, EC 2.7.2.4
   L-Aspartate + ATP <-> 4-Phospho-L-aspartate + ADP  (cytosol)
   Genes: WP_040533855.1

2. Aspartate-semialdehyde dehydrogenase, EC 1.2.1.11
   L-Aspartate 4-semialdehyde + Nicotinamide adenine dinucleotide phosphate + Phosphate <-> 4-Phospho-L-aspartate + H+ + Nicotinamide adenine dinucleotide phosphate - reduced  (cytosol)
   Genes: WP_006338990.1

3. L-allo-threonine dehydrogenase, EC 1.1.1.381
   L-Allo-threonine + Nicotinamide adenine dinucleotide phosphate <-> L-2-Amino-3-oxobutanoate + H+ + Nicotinamide adenine dinucleotide phosphate - reduced  (cytosol)
   Genes: WP_006330676.1

4. Homoserine dehydrogenase (NADPH), EC 1.1.1.3
   L-Homoserine + Nicotinamide adenine dinucleotide phosphate <-> L-Aspartate 4-semialdehyde + H+ + Nicotinamide adenine dinucleotide phosphate - reduced  (cytosol)
   Genes: WP_006329918.1

5. Dihydrodipicolinate synthase
   L-Aspartate 4-semialdehyde + Pyruvate -> 2,3-Dihydrodipicolinate + H+ + 2 H2O  (cytosol)
   Genes: WP_006330516.1 or WP_006336050.1 or WP_040532526.1

6. Dihydrodipicolinate reductase (NADPH), EC 1.3.1.26
   2,3-Dihydrodipicolinate + H+ + Nicotinamide adenine dinucleotide phosphate - reduced -> Nicotinamide adenine dinucleotide phosphate + 2,3,4,5-Tetrahydrodipicolinate  (cytosol)
   Genes: WP_006331816.1 or WP_006335914.1

7. Tetrahydrodipicolinate succinylase, EC 2.3.1.117
   H2O + Succinyl-CoA + 2,3,4,5-Tetrahydrodipicolinate -> Coenzyme A + N-Succinyl-2-L-amino-6-oxoheptanedioate  (cytosol)
   Genes: WP_006331004.1 or WP_083877313.1

8. Succinyldiaminopimelate transaminase, EC 2.6.1.17
   2-Oxoglutarate + N-Succinyl-LL-2,6-diaminoheptanedioate <-> L-Glutamate + N-Succinyl-2-L-amino-6-oxoheptanedioate  (cytosol)
   Genes: WP_006330361.1 or WP_006334339.1

9. Homoserine kinase, EC 2.7.1.39
   ATP + L-Homoserine -> ADP + H+ + O-Phospho-L-homoserine  (cytosol)
   Genes: WP_006329914.1

10. Threonine synthase, EC 4.2.3.1
   H2O + O-Phospho-L-homoserine -> Phosphate + L-Threonine  (cytosol)
   Genes: WP_006329917.1

11. Succinyl-diaminopimelate desuccinylase, EC 3.5.1.18
   H2O + N-Succinyl-LL-2,6-diaminoheptanedioate -> LL-2,6-Diaminoheptanedioate + Succinate  (cytosol)
   Genes: WP_040532141.1

12. Diaminopimelate epimerase, EC 5.1.1.7
   LL-2,6-Diaminoheptanedioate <-> Meso-2,6-Diaminoheptanedioate  (cytosol)
   Genes: WP_006329536.1

13. Diaminopimelate decarboxylase, EC 4.1.1.20
   Meso-2,6-Diaminoheptanedioate + H+ -> CO2 + L-Lysine  (cytosol)
   Genes: WP_006329919.1